A KEGG organism pathway
Organism: Corynebacterium geronticis (Prokaryotes > Bacteria > Actinomycetota > Corynebacterium)
Genes are placed on KEGG's reference pathway by orthology. The organism may not use every step.

Reactions:
- Dolichyl phosphate D-mannose + [Protein]-L-serine => (Man)1 (Ser/Thr)1. Dolichyl phosphate D-mannose + [Protein]-L-serine <=> Dolichyl phosphate + G13027 (R07620, EC 2.4.1.109). Catalysed by dolichyl-phosphate-mannose-protein mannosyltransferase: pmt (CGERO_03580).

This pathway is Mannose type O-glycan biosynthesis - Corynebacterium geronticis.
KEGG pathway cgk00515
Class: Metabolism > Glycan biosynthesis and metabolism

Biosynthesis of mammalian O-mannosyl glycans is initiated by the transfer of mannose from mannose-P-Dol to serine or threonine residue, followed by extensions with N-acetylglucosamine (GlcNAc) and galactose (Gal) to generate core M1, M2 and M3 glycans. Core M1 and M2 glycans can then be further attached by fucose residues, sialic acid terminals and sulfatded glucuroinc acid terminals. Core M3 glycan is involved in the synthesis of alpha-dystroglycan, a heavily glycosylated protein found in muscle and brain tissues. Core M3 glycan contains a tandem repeat of ribitol 5-phosphate (Rbo5P) and -alpha3-GlcA-beta3-Xyl- repeating structures. Defects of genes encoding core glycans and modified core M3 glycans are associated with various congenital diseases, such as muscular dystrophies caused by reduced O-mannosylation of alpha-dystroglycan in skeletal muscles.
